A KEGG organism pathway
Organism: Labrys sp. KNU-23 (Prokaryotes > Bacteria > Alphaproteobacteria > Labrys)
Genes are placed on KEGG's reference pathway by orthology. The organism may not use every step.

## Reactions
- Succinate + Quinone => Fumarate + Hydroquinone. Quinone + Succinate <=> Hydroquinone + Fumarate (R02164, EC 1.3.5.1). Catalysed by succinate dehydrogenase flavoprotein subunit: FZC33_20625; succinate dehydrogenase iron-sulfur subunit: FZC33_20630; succinate dehydrogenase cytochrome b subunit: sdhC (FZC33_20615); succinate dehydrogenase membrane anchor subunit: sdhD (FZC33_20620).
- Ubiquinone + NADH + H+ => Ubiquinol + NAD+. Ubiquinone + NADH + H+ + 4 H+ <=> Ubiquinol + NAD+ + 4 H+ (R11945, EC 7.1.1.2). Catalysed by NADH-quinone oxidoreductase subunit A: FZC33_33285; NADH-quinone oxidoreductase subunit B: FZC33_33290; NADH-quinone oxidoreductase subunit C: FZC33_33295; NADH-quinone oxidoreductase subunit D: FZC33_33300; NADH-quinone oxidoreductase subunit E: nuoE (FZC33_33305); NADH-quinone oxidoreductase subunit F: nuoF (FZC33_33310); NADH-quinone oxidoreductase subunit G: FZC33_33315; NADH-quinone oxidoreductase subunit H: nuoH (FZC33_33320); NADH-quinone oxidoreductase subunit I: nuoI (FZC33_33325); NADH-quinone oxidoreductase subunit J: FZC33_33330; NADH-quinone oxidoreductase subunit K: nuoK (FZC33_33335); NADH-quinone oxidoreductase subunit L: nuoL (FZC33_33340); NADH-quinone oxidoreductase subunit M: FZC33_33345; NADH-quinone oxidoreductase subunit N: nuoN (FZC33_33350).

## Other genes on the map
- FZC33_11580: NAD(P)/FAD-dependent oxidoreductase [K03885; EC 1.6.5.9]
- petA (FZC33_28390): ubiquinol-cytochrome c reductase iron-sulfur subunit [K00411; EC 7.1.1.8]
- FZC33_13180: hypothetical protein [K00412]
- FZC33_15175: protoheme IX farnesyltransferase [K02257; EC 2.5.1.141]
- cyoD (FZC33_17710): cytochrome o ubiquinol oxidase subunit IV [K02300]
- FZC33_15190: cytochrome c oxidase subunit 3 [K02276; EC 7.1.1.9]
- ctaD (FZC33_15170): cytochrome c oxidase subunit I [K02274; EC 7.1.1.9]
- FZC33_33535: hypothetical protein [K02275; EC 7.1.1.9]
- coxB (FZC33_15165): cytochrome c oxidase subunit II [K02275; EC 7.1.1.9]
- FZC33_15185: cytochrome c oxidase assembly protein [K02258]
- FZC33_33455: heme A synthase [K02259; EC 1.17.99.9]
- ccoN (FZC33_05960): cytochrome-c oxidase, cbb3-type subunit I [K00404; EC 7.1.1.9]
- ccoO (FZC33_05965): cytochrome-c oxidase, cbb3-type subunit II [K00405]
- FZC33_05970: cbb3-type cytochrome c oxidase subunit 3 [K00407]
- ccoP (FZC33_05975): cytochrome-c oxidase, cbb3-type subunit III [K00406]
- cyoC (FZC33_17715): cytochrome o ubiquinol oxidase subunit III [K02299]
- cyoB (FZC33_17720): cytochrome o ubiquinol oxidase subunit I [K02298; EC 7.1.1.3]
- cyoA (FZC33_17725): ubiquinol oxidase subunit II [K02297; EC 7.1.1.3]
- FZC33_33725: cytochrome bd-I ubiquinol oxidase subunit CydA [K00425; EC 7.1.1.7]
- cydB (FZC33_33720): cytochrome d ubiquinol oxidase subunit II [K00426; EC 7.1.1.7]
- cydX (FZC33_33715): cytochrome bd-I oxidase subunit CydX [K00424; EC 7.1.1.7]
- FZC33_27010: cytochrome c family protein [K08738]
- FZC33_09190: cytochrome c family protein [K08738]
- FZC33_19070: c-type cytochrome [K08738]
- FZC33_24815: cytochrome c family protein [K08738]
- FZC33_19990: F0F1 ATP synthase subunit alpha [K02111; EC 7.1.2.2, 7.2.2.1]
- atpD (FZC33_19975): F0F1 ATP synthase subunit beta [K02112; EC 7.1.2.2, 7.2.2.1]
- FZC33_19985: F0F1 ATP synthase subunit gamma [K02115]
- FZC33_19995: F0F1 ATP synthase subunit delta [K02113]
- FZC33_19970: F0F1 ATP synthase subunit epsilon [K02114]
- FZC33_14645: F0F1 ATP synthase subunit A [K02108]
- FZC33_14655: F0F1 ATP synthase subunit B [K02109]
- FZC33_14660: ATP F0F1 synthase subunit B [K02109]
- FZC33_14650: F0F1 ATP synthase subunit C [K02110]
- FZC33_18595: inorganic diphosphatase [K01507; EC 3.6.1.1]
- FZC33_20895: inorganic diphosphatase [K01507; EC 3.6.1.1]
- FZC33_32890: RNA degradosome polyphosphate kinase [K00937; EC 2.7.4.1]
- ppk2 (FZC33_30170): polyphosphate kinase 2 [K22468; EC 2.7.4.34]
- ppk2 (FZC33_25750): polyphosphate kinase 2 [K22468; EC 2.7.4.34]

The pathway described above: Oxidative phosphorylation - Labrys sp. KNU-23
KEGG pathway lne00190
Class: Metabolism > Energy metabolism

## Modules complete in this genome
- Cytochrome c oxidase, cbb3-type (M00156)
- Cytochrome bd ubiquinol oxidase (M00153)
- NADH:quinone oxidoreductase, prokaryotes (M00144)
- Succinate dehydrogenase, prokaryotes (M00149)
- Cytochrome c oxidase, prokaryotes (M00155)
- Cytochrome o ubiquinol oxidase (M00417)
- F-type ATPase, prokaryotes and chloroplasts (M00157)
